Organism: Zobellella endophytica. Proteins placed by automatic annotation (unreviewed entries).

Sub-pathway: (S)-dihydroorotate from bicarbonate
Step 1 of 3: carbamoyl-phosphate synthase (glutamine-hydrolyzing) (EC 6.3.5.5); glutaminase (EC 3.5.1.2). Genes: carA (C7H85_10390, A0A2P7R6F2)
  hydrogencarbonate + L-glutamine + 2 ATP + H2O = carbamoyl phosphate + L-glutamate + 2 ADP + phosphate + 2 H(+) [RHEA:18633]
  L-glutamine + H2O = L-glutamate + NH4(+) [RHEA:15889]
Step 1 of 3: carbamoyl-phosphate synthase (glutamine-hydrolyzing) (EC 6.3.5.5); carbamoyl-phosphate synthase (ammonia) (EC 6.3.4.16). Genes: carB (C7H85_10385, A0A2P7R6C5)
  hydrogencarbonate + L-glutamine + 2 ATP + H2O = carbamoyl phosphate + L-glutamate + 2 ADP + phosphate + 2 H(+) [RHEA:18633]
  hydrogencarbonate + NH4(+) + 2 ATP = carbamoyl phosphate + 2 ADP + phosphate + 2 H(+) [RHEA:18029]
Step 2 of 3: aspartate carbamoyltransferase (EC 2.1.3.2). Genes: pyrB (C7H85_15220, A0A2P7R1T3)
  carbamoyl phosphate + L-aspartate = N-carbamoyl-L-aspartate + phosphate + H(+) [RHEA:20013]

Sub-pathway: orotate from (S)-dihydroorotate (quinone route)
Step 1 of 1: dihydroorotate dehydrogenase (quinone) (EC 1.3.5.2). Genes: pyrD (C7H85_03135, A0A2P7RC70)
  (S)-dihydroorotate + a quinone = orotate + a quinol [RHEA:30187]

Sub-pathway: UMP from orotate
Step 1 of 2: orotate phosphoribosyltransferase (EC 2.4.2.10). Genes: pyrE (C7H85_11565, A0A2P7R4Z3)
  orotidine 5'-phosphate + diphosphate = orotate + 5-phospho-alpha-D-ribose 1-diphosphate [RHEA:10380]
Step 2 of 2: orotidine-5'-phosphate decarboxylase (EC 4.1.1.23). Genes: pyrF (C7H85_01870, A0A2P7RBI3)
  orotidine 5'-phosphate + H(+) = UMP + CO2 [RHEA:11596]

Pathway: UMP biosynthesis via de novo pathway (pyrimidine metabolism) in Zobellella endophytica.
